phaeogem Pelvetia canaliculata: PWY-8187
Organism: Pelvetia canaliculata
4 reactions and 12 genes.

1. Carbamoyl-phosphate:L-ornithine carbamoyltransferase (ORNCARBAMTRANSFER-RXN)
   L-ornithine + carbamoyl phosphate <-> H+ + L-citrulline + phosphate  (cytosol)
   Genes: (P_canaliculata_contig413_16045_1) or (P_canaliculata_contig23257_11304_1)

2. Ornithine--oxo-glutarate aminotransferase (ORNITHINE-GLU-AMINOTRANSFERASE-RXN)
   L-ornithine + 2-oxoglutarate <-> L-glutamate + L-glutamate-5-semialdehyde  (cytosol)
   Genes: (P_canaliculata_contig34_14491_1 and P_canaliculata_contig938_23384_1) or (P_canaliculata_contig17_8529_1)

3. L-glutamate 5-semialdehyde dehydratase (spontaneous) (SPONTPRO-RXN)
   H+ + H2O + (S)-1-pyrroline-5-carboxylate <-> L-glutamate-5-semialdehyde  (cytosol)

4. L-Proline:NAD+ 5-oxidoreductase (PYRROLINECARBREDUCT-RXN)
   (S)-1-pyrroline-5-carboxylate + NAD(P)H + 2 H+ -> L-proline + NAD(P)+  (cytosol)
   Genes: (P_canaliculata_contig45357_16878_1) or (P_canaliculata_contig138224_4909_1) or (P_canaliculata_contig613_19411_1) or (P_canaliculata_contig39268_15621_1) or (P_canaliculata_contig37_15166_1) or (P_canaliculata_contig123_3029_1) or (P_canaliculata_contig108234_1096_1)